Organism: Streptomyces sioyaensis. Proteins placed by automatic annotation (unreviewed entries).

Sub-pathway: N(2)-acetyl-L-ornithine from L-glutamate
Step 1 of 4: amino-acid N-acetyltransferase (EC 2.3.1.1); glutamate N-acetyltransferase (EC 2.3.1.35). Genes: argJ (EST54_04535, A0A4Q1R8U2)
  L-glutamate + acetyl-CoA = N-acetyl-L-glutamate + CoA + H(+) [RHEA:24292]
  N(2)-acetyl-L-ornithine + L-glutamate = N-acetyl-L-glutamate + L-ornithine [RHEA:15349]
Step 2 of 4: acetylglutamate kinase (EC 2.7.2.8). Genes: argB (EST54_04530, A0A4V1NQX1)
  N-acetyl-L-glutamate + ATP = N-acetyl-L-glutamyl 5-phosphate + ADP [RHEA:14629]
Step 3 of 4: N-acetyl-gamma-glutamyl-phosphate reductase (EC 1.2.1.38). Genes: argC (EST54_04540, A0A4Q1R8W3)
  N-acetyl-L-glutamate 5-semialdehyde + phosphate + NADP(+) = N-acetyl-L-glutamyl 5-phosphate + NADPH + H(+) [RHEA:21588]
Step 4 of 4: acetylornithine transaminase (EC 2.6.1.11). Genes: argD (EST54_04525, A0A4Q1R8R9)
  N(2)-acetyl-L-ornithine + 2-oxoglutarate = N-acetyl-L-glutamate 5-semialdehyde + L-glutamate [RHEA:18049]

Sub-pathway: carbamoyl phosphate from bicarbonate
Step 1 of 1: carbamoyl-phosphate synthase (glutamine-hydrolyzing) (EC 6.3.5.5). Genes: carA (EST54_03920, A0A4Q1RA34)
  hydrogencarbonate + L-glutamine + 2 ATP + H2O = carbamoyl phosphate + L-glutamate + 2 ADP + phosphate + 2 H(+) [RHEA:18633]
  L-glutamine + H2O = L-glutamate + NH4(+) [RHEA:15889]
Step 1 of 1: carbamoyl-phosphate synthase (glutamine-hydrolyzing) (EC 6.3.5.5); carbamoyl-phosphate synthase (ammonia) (EC 6.3.4.16). Genes: carB (EST54_03915, A0A4Q1R9X5)
  hydrogencarbonate + L-glutamine + 2 ATP + H2O = carbamoyl phosphate + L-glutamate + 2 ADP + phosphate + 2 H(+) [RHEA:18633]
  hydrogencarbonate + NH4(+) + 2 ATP = carbamoyl phosphate + 2 ADP + phosphate + 2 H(+) [RHEA:18029]

Sub-pathway: L-arginine from L-ornithine and carbamoyl phosphate
Step 2 of 3: argininosuccinate synthase (EC 6.3.4.5). Genes: argG (EST54_04500, A0A4Q1R8T9)
  L-citrulline + L-aspartate + ATP = 2-(N(omega)-L-arginino)succinate + AMP + diphosphate + H(+) [RHEA:10932]
Step 3 of 3: argininosuccinate lyase (EC 4.3.2.1). Genes: argH (EST54_04495, A0A4Q1R8R7)
  2-(N(omega)-L-arginino)succinate = fumarate + L-arginine [RHEA:24020]

Not placed at a step:
Other members. Genes: argR (EST54_04520, A0A4Q1R8T5)

Pathway: L-arginine biosynthesis (amino-acid biosynthesis) in Streptomyces sioyaensis.
